Organism: Halonotius roseus. Proteins placed by automatic annotation (unreviewed entries).

Sub-pathway: L-glutamate 5-semialdehyde from L-glutamate
Step 1 of 2: glutamate 5-kinase (EC 2.7.2.11). Genes: proB (EWF95_05115, A0A544QSB4)
  L-glutamate + ATP = L-glutamyl 5-phosphate + ADP [RHEA:14877]
Step 2 of 2: glutamate-5-semialdehyde dehydrogenase (EC 1.2.1.41). Genes: proA (EWF95_05110, A0A544QSW1)
  L-glutamate 5-semialdehyde + phosphate + NADP(+) = L-glutamyl 5-phosphate + NADPH + H(+) [RHEA:19541]

Sub-pathway: L-proline from L-glutamate 5-semialdehyde
Step 1 of 1: pyrroline-5-carboxylate reductase (EC 1.5.1.2). Genes: proC (EWF95_05120, A0A544QS81)
  L-proline + NAD(+) = (S)-1-pyrroline-5-carboxylate + NADH + 2 H(+) [RHEA:14105]
  L-proline + NADP(+) = (S)-1-pyrroline-5-carboxylate + NADPH + 2 H(+) [RHEA:14109]

Pathway: L-proline biosynthesis (amino-acid biosynthesis) in Halonotius roseus.
